A KEGG organism pathway
Organism: Pukyongiella litopenaei (Prokaryotes > Bacteria > Alphaproteobacteria > Pukyongiella)
Genes are placed on KEGG's reference pathway by orthology. The organism may not use every step.

Interactions and regulation (reference wiring, genes placed by orthology):
- Key: -> activation, -| inhibition, => induced expression, =| repressed expression, --- binding, -+- dissociation, ..> indirect effect, -/- lost interaction, ... state change.
- C6Y53_16860 [iscS] -> sseA
- C6Y53_16860 [iscS] -> C6Y53_01840 [tusA]
- moaD --- C6Y53_14100 [moeZR]
- moaD -> C6Y53_12035 [MOCS2B]
- C6Y53_16860 [iscS] -> C6Y53_14100 [moeZR]

Genes:
- C6Y53_16860: aminotransferase class V-fold PLP-dependent enzyme [K04487; EC 2.8.1.7]
- sseA (C6Y53_14890): 3-mercaptopyruvate sulfurtransferase [K01011; EC 2.8.1.1, 2.8.1.2]
- C6Y53_01840: sulfurtransferase TusA family protein [K04085; EC 2.8.1.-]
- mnmA (C6Y53_16670): tRNA 2-thiouridine(34) synthase MnmA [K00566; EC 2.8.1.13]
- C6Y53_12035: molybdenum cofactor biosynthesis protein MoaE [K03635; EC 2.8.1.12]
- moaA (C6Y53_05555): GTP 3',8-cyclase MoaA [K03639; EC 4.1.99.22]
- moaD (C6Y53_12030): molybdopterin converting factor subunit 1 [K03636]
- C6Y53_14100: HesA/MoeB/ThiF family protein [K21147; EC 2.7.7.80, 2.7.7.-, 2.8.1.11, 2.8.1.-]
- moaC (C6Y53_17100): cyclic pyranopterin monophosphate synthase MoaC [K03637; EC 4.6.1.17]
- moaB (C6Y53_12180): molybdenum cofactor biosynthesis protein B [K03638; EC 2.7.7.75]
- thiS (C6Y53_14115): sulfur carrier protein ThiS [K03154]

Name of this pathway: Sulfur relay system - Pukyongiella litopenaei
KEGG pathway thas04122
Class: Genetic Information Processing > Folding, sorting and degradation

Ubiquitin and ubiquitin-like proteins (Ubls) are signalling messengers that control many cellular functions, such as cell proliferation, apoptosis, and DNA repair. It is suggested that Ub-protein modification evolved from prokaryotic sulfurtransfer systems. Molybdenum cofactor (Moco) and thiamin are sulfur-containing cofactors whose biosynthesis includes a key sulfur transfer step that uses unique sulfur carrier proteins, MoaD and ThiS. Ubiquitin, MoaD, and ThiS are all structurally related proteins whose C-termini are activated through adenylation by homologous E1-like enzymes. s2T biosynthesis may share similar chemistry with Moco and thiamin synthesis. In Saccharomyces cerevisiae, Urm1 and Uba4 function as part of a ubl protein conjugation system, though they have sequence homology to bacterial sulfur-transfer enzymes and the ability to function in sulfur transfer.
